A KEGG organism pathway
Organism: Pseudomonas palleroniana (Prokaryotes > Bacteria > other Gammaproteobacteria > Pseudomonas)
The steps and any description are KEGG's general ones. This genome's genes are matched to them by orthology.

Reaction sequence 1 (genes listed for only part of it):
(1) GTP => Formamidopyrimidine nucleoside triphosphate. GTP + H2O <=> Formamidopyrimidine nucleoside triphosphate (R00428, EC 3.5.4.16). Catalysed by GTP cyclohydrolase IA: folE (LDL65_01915), folE (LDL65_06315); GTP cyclohydrolase IB: folE2 (LDL65_10900).
(2) Formamidopyrimidine nucleoside triphosphate => 2,5-Diaminopyrimidine nucleoside triphosphate. Formamidopyrimidine nucleoside triphosphate + H2O <=> 2,5-Diaminopyrimidine nucleoside triphosphate + Formate (R05046, EC 3.5.4.16). Catalysed by GTP cyclohydrolase IA: folE; GTP cyclohydrolase IB: folE2.
(3) 2,5-Diaminopyrimidine nucleoside triphosphate <=> 2,5-Diamino-6-(5'-triphosphoryl-3',4'-trihydroxy-2'-oxopentyl)-amino-4-oxopyrimidine (R05048, EC 3.5.4.16). Catalysed by GTP cyclohydrolase IA: folE; GTP cyclohydrolase IB: folE2.
(4) 2,5-Diamino-6-(5'-triphosphoryl-3',4'-trihydroxy-2'-oxopentyl)-amino-4-oxopyrimidine => 7,8-Dihydroneopterin 3'-triphosphate. 7,8-Dihydroneopterin 3'-triphosphate + H2O <=> 2,5-Diamino-6-(5'-triphosphoryl-3',4'-trihydroxy-2'-oxopentyl)-amino-4-oxopyrimidine (R04639, EC 3.5.4.16). Catalysed by GTP cyclohydrolase IA: folE; GTP cyclohydrolase IB: folE2.
(5) 7,8-Dihydroneopterin 3'-triphosphate => Dihydroneopterin phosphate. Reaction R04638. No gene is listed for this step.
(6) Dihydroneopterin phosphate => 7,8-Dihydroneopterin. Reaction R04621. No gene is listed for this step.
- Alternative to steps 5-6: 7,8-Dihydroneopterin 3'-triphosphate => 7,8-Dihydroneopterin. 7,8-Dihydroneopterin 3'-triphosphate + 3 H2O <=> 7,8-Dihydroneopterin + 3 Orthophosphate (R04620, EC 3.1.3.1). Catalysed by alkaline phosphatase D: LDL65_15355, LDL65_20420.
(7) 7,8-Dihydroneopterin => 6-(Hydroxymethyl)-7,8-dihydropterin. 7,8-Dihydroneopterin <=> Glycolaldehyde + 6-(Hydroxymethyl)-7,8-dihydropterin (R03504, EC 4.1.2.25). Catalysed by 7,8-dihydroneopterin aldolase/epimerase/oxygenase: folB (LDL65_08435).
(8) 6-(Hydroxymethyl)-7,8-dihydropterin => 6-Hydroxymethyl-7,8-dihydropterin diphosphate. ATP + 6-(Hydroxymethyl)-7,8-dihydropterin <=> AMP + 6-Hydroxymethyl-7,8-dihydropterin diphosphate (R03503, EC 2.7.6.3). Catalysed by 2-amino-4-hydroxy-6-hydroxymethyldihydropteridine diphosphokinase: folK (LDL65_06730), folK (LDL65_08430).
(9) From the product of step 7: 6-(Hydroxymethyl)-7,8-dihydropterin => Dihydropteroate. 6-(Hydroxymethyl)-7,8-dihydropterin + 4-Aminobenzoate <=> Dihydropteroate + H2O (R03066, EC 2.5.1.15). Catalysed by dihydropteroate synthase: folP (LDL65_06835).
(10) From the product of step 8: 6-Hydroxymethyl-7,8-dihydropterin diphosphate => Dihydropteroate. 6-Hydroxymethyl-7,8-dihydropterin diphosphate + 4-Aminobenzoate <=> Diphosphate + Dihydropteroate (R03067, EC 2.5.1.15). Catalysed by dihydropteroate synthase: folP.
(11) Dihydropteroate => Dihydrofolate. ATP + Dihydropteroate + L-Glutamate <=> ADP + Orthophosphate + Dihydrofolate (R02237, EC 6.3.2.12, 6.3.2.17). Catalysed by dihydrofolate synthase / folylpolyglutamate synthase: folC (LDL65_01265).
(12) Dihydrofolate <=> Tetrahydrofolate. Tetrahydrofolate + NAD+ <=> Dihydrofolate + NADH + H+ (R00936, EC 1.5.1.3). Catalysed by dihydrofolate reductase: LDL65_09500; dihydromonapterin reductase / dihydrofolate reductase: folM (LDL65_06310). Alternatively: Tetrahydrofolate + NADP+ <=> Dihydrofolate + NADPH + H+ (R00939, EC 1.5.1.3). Catalysed by dihydrofolate reductase: LDL65_09500; dihydromonapterin reductase / dihydrofolate reductase: folM.

Reaction sequence 2:
(1) GTP => Formamidopyrimidine nucleoside triphosphate. Reaction R00428 (folE, folE2), as in step 1 of reaction sequence 1.
(2) Formamidopyrimidine nucleoside triphosphate => 2,5-Diaminopyrimidine nucleoside triphosphate. Reaction R05046 (folE, folE2), as in step 2 of reaction sequence 1.
(3) 2,5-Diaminopyrimidine nucleoside triphosphate => 2,5-Diamino-6-(5'-triphosphoryl-3',4'-trihydroxy-2'-oxopentyl)-amino-4-oxopyrimidine. Reaction R05048 (folE, folE2), as in step 3 of reaction sequence 1.
(4) 2,5-Diamino-6-(5'-triphosphoryl-3',4'-trihydroxy-2'-oxopentyl)-amino-4-oxopyrimidine => 7,8-Dihydroneopterin 3'-triphosphate. Reaction R04639 (folE, folE2), as in step 4 of reaction sequence 1.
(5) 7,8-Dihydroneopterin 3'-triphosphate => 6-Carboxy-5,6,7,8-tetrahydropterin. 7,8-Dihydroneopterin 3'-triphosphate + H2O <=> 6-Carboxy-5,6,7,8-tetrahydropterin + Acetaldehyde + Triphosphate (R09959, EC 4.1.2.50). Catalysed by 6-pyruvoyltetrahydropterin/6-carboxytetrahydropterin synthase: queD (LDL65_20945).
(6) 6-Carboxy-5,6,7,8-tetrahydropterin => 7-Carboxy-7-carbaguanine. 6-Carboxy-5,6,7,8-tetrahydropterin <=> 7-Carboxy-7-carbaguanine + Ammonia (R10002, EC 4.3.99.3). Catalysed by 7-carboxy-7-deazaguanine synthase: queE (LDL65_05095).
(7) 7-Carboxy-7-carbaguanine => 7-Cyano-7-carbaguanine. 2 ATP + Ammonia + 7-Carboxy-7-carbaguanine <=> 2 AMP + 2 Diphosphate + 7-Cyano-7-carbaguanine (R09978, EC 6.3.4.20). Catalysed by 7-cyano-7-deazaguanine synthase: queC (LDL65_06200).
(8) 7-Cyano-7-carbaguanine => 7-Aminomethyl-7-carbaguanine. 7-Aminomethyl-7-carbaguanine + 2 NADP+ <=> 7-Cyano-7-carbaguanine + 2 NADPH + 2 H+ (R07605, EC 1.7.1.13). Catalysed by 7-cyano-7-deazaguanine reductase: queF (LDL65_19200).

Reaction sequence 3:
(1) GTP => (8S)-3',8-Cyclo-7,8-dihydroguanosine 5'-triphosphate. GTP + S-Adenosyl-L-methionine + Reduced acceptor <=> (8S)-3',8-Cyclo-7,8-dihydroguanosine 5'-triphosphate + 5'-Deoxyadenosine + L-Methionine + Acceptor (R09394, EC 4.1.99.22). Catalysed by GTP 3',8-cyclase: LDL65_03750.
(2) (8S)-3',8-Cyclo-7,8-dihydroguanosine 5'-triphosphate => Precursor Z. (8S)-3',8-Cyclo-7,8-dihydroguanosine 5'-triphosphate + H2O <=> Precursor Z + Diphosphate (R11372, EC 4.6.1.17). Catalysed by cyclic pyranopterin monophosphate synthase: moaC (LDL65_16275).
(3) Precursor Z => Molybdopterin. Precursor Z + 2 Thiocarboxy-[sulfur-carrier protein] <=> Molybdopterin + 2 Sulfur-carrier protein (R09395, EC 2.8.1.12). Catalysed by molybdopterin synthase catalytic subunit: moaE (LDL65_16285).
(4) Molybdopterin => Adenylated molybdopterin. ATP + Molybdopterin <=> Diphosphate + Adenylated molybdopterin (R09726, EC 2.7.7.75). Catalysed by molybdopterin adenylyltransferase: moaB (LDL65_19950).
(5) Adenylated molybdopterin => Molybdoenzyme molybdenum cofactor. Adenylated molybdopterin + Molybdate <=> Molybdoenzyme molybdenum cofactor + AMP + H2O (R09735, EC 2.10.1.1). Catalysed by molybdopterin molybdotransferase: LDL65_19955.

Further reactions:
- GTP => 2,5-Diamino-6-(5-phospho-D-ribosylamino)pyrimidin-4(3H)-one. GTP + 4 H2O <=> Formate + 2,5-Diamino-6-(5-phospho-D-ribosylamino)pyrimidin-4(3H)-one + 2 Orthophosphate (R00425, EC 3.5.4.25). Catalysed by GTP cyclohydrolase II: ribA (LDL65_07770); 3,4-dihydroxy 2-butanone 4-phosphate synthase / GTP cyclohydrolase II: LDL65_07795.
- 7,8-Dihydroneopterin 3'-triphosphate => 6-Pyruvoyltetrahydropterin. 7,8-Dihydroneopterin 3'-triphosphate <=> 6-Pyruvoyltetrahydropterin + Triphosphate (R04286, EC 4.2.3.12). Catalysed by 6-pyruvoyltetrahydropterin/6-carboxytetrahydropterin synthase: queD.
- 7,8-Dihydroneopterin 3'-triphosphate <=> 7,8-Dihydromonapterin 3'-triphosphate (R11082, EC 5.1.99.7). Catalysed by D-erythro-7,8-dihydroneopterin triphosphate epimerase: folX (LDL65_06320).
- 7,8-Dihydroneopterin => 7,8-Dihydroxanthopterin. 7,8-Dihydroneopterin + Oxygen <=> 7,8-Dihydroxanthopterin + Formate + Glycolaldehyde (R11037, EC 1.13.11.81). Catalysed by 7,8-dihydroneopterin aldolase/epimerase/oxygenase: folB.
- 7,8-Dihydroneopterin <=> 7,8-Dihydromonapterin (R11073, EC 5.1.99.8). Catalysed by 7,8-dihydroneopterin aldolase/epimerase/oxygenase: folB.
- 7,8-Dihydromonapterin => 5,6,7,8-Tetrahydromonapterin. 5,6,7,8-Tetrahydromonapterin + NADP+ <=> 7,8-Dihydromonapterin + NADPH + H+ (R11019, EC 1.5.1.50). Catalysed by dihydromonapterin reductase / dihydrofolate reductase: folM.
- Dihydrofolate <=> Folate. Dihydrofolate + NAD+ <=> Folate + NADH + H+ (R02235, EC 1.5.1.3). Catalysed by dihydrofolate reductase: LDL65_09500.
- Folate => Tetrahydrofolate. Tetrahydrofolate + 2 NAD+ <=> Folate + 2 NADH + 2 H+ (R00937, EC 1.5.1.3). Catalysed by dihydrofolate reductase: LDL65_09500.
- Tetrahydrofolate <=> THF-L-glutamate. ATP + Tetrahydrofolate + L-Glutamate <=> ADP + Orthophosphate + THF-L-glutamate (R00942, EC 6.3.2.17). Catalysed by dihydrofolate synthase / folylpolyglutamate synthase: folC.
- Folate => Tetrahydrofolate. Tetrahydrofolate + 2 NADP+ <=> Folate + 2 NADPH + 2 H+ (R00940, EC 1.5.1.3). Catalysed by dihydrofolate reductase: LDL65_09500.
- Dihydrofolate <=> Folate. Dihydrofolate + NADP+ <=> Folate + NADPH + H+ (R02236, EC 1.5.1.3). Catalysed by dihydrofolate reductase: LDL65_09500.
- Tetrahydrobiopterin => 4a-Hydroxytetrahydrobiopterin. L-Phenylalanine + Tetrahydrobiopterin + Oxygen <=> L-Tyrosine + 4a-Hydroxytetrahydrobiopterin (R07211, EC 1.14.16.1). Catalysed by phenylalanine-4-hydroxylase: phhA (LDL65_02460).
- 4a-Hydroxytetrahydrobiopterin => Dihydrobiopterin. 4a-Hydroxytetrahydrobiopterin <=> Dihydrobiopterin + H2O (R04734, EC 4.2.1.96). Catalysed by 4a-hydroxytetrahydrobiopterin dehydratase: LDL65_02465.
- 7,8-Dihydrobiopterin => Tetrahydrobiopterin. Tetrahydrobiopterin + NADP+ <=> 7,8-Dihydrobiopterin + NADPH + H+ (R11765, EC 1.5.1.3). Catalysed by dihydrofolate reductase: LDL65_09500.
- Molybdoenzyme molybdenum cofactor => Guanylyl molybdenum cofactor. Molybdoenzyme molybdenum cofactor + GTP <=> Guanylyl molybdenum cofactor + Diphosphate (R11581, EC 2.7.7.77). Catalysed by molybdenum cofactor guanylyltransferase: mobA (LDL65_19945).
- Molybdoenzyme molybdenum cofactor => Cytidylyl molybdenum cofactor. Molybdoenzyme molybdenum cofactor + CTP <=> Cytidylyl molybdenum cofactor + Diphosphate (R11582, EC 2.7.7.76). Catalysed by molybdenum cofactor cytidylyltransferase: LDL65_03845.
- Chorismate => 4-Amino-4-deoxychorismate. Chorismate + L-Glutamine <=> 4-Amino-4-deoxychorismate + L-Glutamate (R01716, EC 2.6.1.85). Catalysed by para-aminobenzoate synthetase component I: pabB (LDL65_03440).
- 4-Amino-4-deoxychorismate => 4-Aminobenzoate. 4-Amino-4-deoxychorismate <=> 4-Aminobenzoate + Pyruvate (R05553, EC 4.1.3.38). Catalysed by 4-amino-4-deoxychorismate lyase: pabC (LDL65_03780).
- THF-polyglutamate <=> THF-polyglutamate. ATP + THF-polyglutamate(n) + L-Glutamate <=> ADP + Orthophosphate + THF-polyglutamate(n+1) (R04241, EC 6.3.2.17). Catalysed by dihydrofolate synthase / folylpolyglutamate synthase: folC.

Name of this pathway: Folate biosynthesis - Pseudomonas palleroniana
KEGG pathway ppae00790
Class: Metabolism > Metabolism of cofactors and vitamins

Modules complete in this genome:
- Tetrahydrofolate biosynthesis, GTP => THF (M00126)
- Molybdenum cofactor biosynthesis, GTP => molybdenum cofactor (M00880)
- PreQ1 biosynthesis, GTP => 7-Aminomethyl-7-deazaguanine (M00988)
